Tetrahydrofolate biosynthesis in Acidihalobacter ferrooxydans

Class: Cofactor biosynthesis. Proteins placed by automatic annotation (unreviewed entries).

Sub-pathway: 2-amino-4-hydroxy-6-hydroxymethyl-7,8-dihydropteridine diphosphate from 7,8-dihydroneopterin triphosphate
Step 3 of 4: dihydroneopterin aldolase (EC 4.1.2.25); 7,8-dihydroneopterin epimerase (EC 5.1.99.8). Genes: BW247_02300 (A0A1P8UL64)
  7,8-dihydroneopterin = 6-hydroxymethyl-7,8-dihydropterin + glycolaldehyde [RHEA:10540]
  7,8-dihydroneopterin = 7,8-dihydromonapterin [RHEA:45328]

Sub-pathway: 7,8-dihydrofolate from 2-amino-4-hydroxy-6-hydroxymethyl-7,8-dihydropteridine diphosphate and 4-aminobenzoate
Step 2 of 2: tetrahydrofolate synthase (EC 6.3.2.17); dihydrofolate synthase (EC 6.3.2.12). Genes: BW247_07465 (A0A1P8UGK8)
  (6S)-5,6,7,8-tetrahydrofolyl-(gamma-L-Glu)(n) + L-glutamate + ATP = (6S)-5,6,7,8-tetrahydrofolyl-(gamma-L-Glu)(n+1) + ADP + phosphate + H(+) [RHEA:10580]
  7,8-dihydropteroate + L-glutamate + ATP = 7,8-dihydrofolate + ADP + phosphate + H(+) [RHEA:23584]
  (6R)-5,10-methylenetetrahydrofolyl-(gamma-L-Glu)(n) + L-glutamate + ATP = (6R)-5,10-methylenetetrahydrofolyl-(gamma-L-Glu)(n+1) + ADP + phosphate + H(+) [RHEA:51912]
  10-formyltetrahydrofolyl-(gamma-L-Glu)(n) + L-glutamate + ATP = 10-formyltetrahydrofolyl-(gamma-L-Glu)(n+1) + ADP + phosphate + H(+) [RHEA:51904]

Sub-pathway: 5,6,7,8-tetrahydrofolate from 7,8-dihydrofolate
Step 1 of 1: dihydrofolate reductase (EC 1.5.1.3). Genes: BW247_11835 (A0A1P8UIM7)
  (6S)-5,6,7,8-tetrahydrofolate + NADP(+) = 7,8-dihydrofolate + NADPH + H(+) [RHEA:15009]

Not placed at a step:
Other members. Genes: BW247_02310 (A0A1P8UE22), BW247_02860 (A0A1P8UEH9)
